# Benzoate degradation - Klebsiella grimontii
KEGG pathway kgr00362
Organism: Klebsiella grimontii (Prokaryotes > Bacteria > Enterobacteria > Klebsiella)
Genes are placed on KEGG's reference pathway by orthology. The organism may not use every step.
Class: Metabolism > Xenobiotics biodegradation and metabolism

Catechol ortho-cleavage, catechol => 3-oxoadipate (module M00568, complete in this genome)
(1) Catechol => cis,cis-Muconate. Catechol + Oxygen <=> cis,cis-Muconate (R00817, EC 1.13.11.1). Catalysed by catechol 1,2-dioxygenase: catA (JJJ10_14655).
(2) cis,cis-Muconate <=> (S)-5-Oxo-2,5-dihydrofuran-2-acetate (R06989, EC 5.5.1.1). Catalysed by muconate cycloisomerase: JJJ10_14665.
(3) (S)-5-Oxo-2,5-dihydrofuran-2-acetate <=> 2-Oxo-2,3-dihydrofuran-5-acetate (R06990, EC 5.3.3.4). Catalysed by muconolactone D-isomerase: catC (JJJ10_14660).
(4) 2-Oxo-2,3-dihydrofuran-5-acetate => 3-Oxoadipate. 2-Oxo-2,3-dihydrofuran-5-acetate + H2O <=> 3-Oxoadipate (R02991, EC 3.1.1.24). Catalysed by 3-oxoadipate enol-lactonase: pcaD (JJJ10_12920).

Further reactions
* Cyclohexane-1-carboxylate => trans-4-Hydroxycyclohexanecarboxylate. Cyclohexane-1-carboxylate + 2 Reduced ferredoxin + Oxygen + 2 H+ <=> trans-4-Hydroxycyclohexanecarboxylate + 2 Oxidized ferredoxin + H2O (R13327, EC 1.14.15.40). Catalysed by ferredoxin, 2Fe-2S: fdx (JJJ10_07215).
* 2-Hydroxy-2,4-pentadienoate => 4-Hydroxy-2-oxopentanoate. 2-Hydroxy-2,4-pentadienoate + H2O <=> 4-Hydroxy-2-oxopentanoate (R02601, EC 4.2.1.80). Catalysed by 2-keto-4-pentenoate hydratase: mhpD (JJJ10_12070).
* Acetaldehyde <=> Acetyl-CoA. Acetaldehyde + CoA + NAD+ <=> Acetyl-CoA + NADH + H+ (R00228, EC 1.2.1.10). Catalysed by acetaldehyde dehydrogenase: JJJ10_12075.
* 2-Hydroxymuconate <=> gamma-Oxalocrotonate (R03966, EC 5.3.2.6). Catalysed by 4-oxalocrotonate tautomerase: JJJ10_13930, pptA (JJJ10_14770).
* 3-Oxoadipate => 3-Oxoadipyl-CoA. Succinyl-CoA + 3-Oxoadipate <=> Succinate + 3-Oxoadipyl-CoA (R02990, EC 2.8.3.6). Catalysed by 3-oxoadipate CoA-transferase, alpha subunit: JJJ10_12900; 3-oxoadipate CoA-transferase, beta subunit: JJJ10_12905.
* 3-Oxoadipyl-CoA => Succinyl-CoA + Acetyl-CoA. Succinyl-CoA + Acetyl-CoA <=> CoA + 3-Oxoadipyl-CoA (R00829, EC 2.3.1.16, 2.3.1.174). Catalysed by acetyl-CoA acyltransferase: fadI (JJJ10_07885), fadA (JJJ10_26465); 3-oxoadipyl-CoA thiolase: pcaF (JJJ10_12910).
* 3,4-Dihydroxybenzoate => 3-Carboxy-cis,cis-muconate. 3,4-Dihydroxybenzoate + Oxygen <=> 3-Carboxy-cis,cis-muconate (R01631, EC 1.13.11.3). Catalysed by protocatechuate 3,4-dioxygenase, alpha subunit: pcaG (JJJ10_15070); protocatechuate 3,4-dioxygenase, beta subunit: pcaH (JJJ10_15065).
* 3-Carboxy-cis,cis-muconate => 2-Carboxy-2,5-dihydro-5-oxofuran-2-acetate. 2-Carboxy-2,5-dihydro-5-oxofuran-2-acetate <=> 3-Carboxy-cis,cis-muconate (R03307, EC 5.5.1.2). Catalysed by 3-carboxy-cis,cis-muconate cycloisomerase: JJJ10_12915.
* 2-Carboxy-2,5-dihydro-5-oxofuran-2-acetate <=> 2-Oxo-2,3-dihydrofuran-5-acetate. 2-Carboxy-2,5-dihydro-5-oxofuran-2-acetate <=> 2-Oxo-2,3-dihydrofuran-5-acetate + CO2 (R03470, EC 4.1.1.44). Catalysed by 4-carboxymuconolactone decarboxylase: pcaC (JJJ10_12925), JJJ10_13850, JJJ10_14160, JJJ10_16915, JJJ10_27020.
* 4-Hydroxybenzoate <=> 3,4-Dihydroxybenzoate. 4-Hydroxybenzoate + Oxygen + NADPH + H+ <=> 3,4-Dihydroxybenzoate + NADP+ + H2O (R01298, EC 1.14.13.2). Catalysed by p-hydroxybenzoate 3-monooxygenase: pobA (JJJ10_24060).
* 3-Hydroxypimeloyl-CoA => 3-Oxopimeloyl-CoA. 3-Hydroxypimeloyl-CoA + NAD+ <=> 3-Oxopimeloyl-CoA + NADH + H+ (R05305, EC 1.1.1.35). Catalysed by 3-hydroxyacyl-CoA dehydrogenase / enoyl-CoA hydratase / 3-hydroxybutyryl-CoA epimerase: fadJ (JJJ10_07890); 3-hydroxyacyl-CoA dehydrogenase / enoyl-CoA hydratase / 3-hydroxybutyryl-CoA epimerase / enoyl-CoA isomerase: fadB (JJJ10_26460).
* 3-Oxopimeloyl-CoA => Glutaryl-CoA. 3-Oxopimeloyl-CoA + CoA <=> Glutaryl-CoA + Acetyl-CoA (R05586, EC 2.3.1.16). Catalysed by acetyl-CoA acyltransferase: fadI, fadA.
* Crotonoyl-CoA => (S)-3-Hydroxybutanoyl-CoA. (S)-3-Hydroxybutanoyl-CoA <=> Crotonoyl-CoA + H2O (R03026, EC 4.2.1.17). Catalysed by enoyl-CoA hydratase: JJJ10_15235; 3-hydroxyacyl-CoA dehydrogenase / enoyl-CoA hydratase / 3-hydroxybutyryl-CoA epimerase: fadJ; 3-hydroxyacyl-CoA dehydrogenase / enoyl-CoA hydratase / 3-hydroxybutyryl-CoA epimerase / enoyl-CoA isomerase: fadB.
* (S)-3-Hydroxybutanoyl-CoA => Acetoacetyl-CoA. (S)-3-Hydroxybutanoyl-CoA + NADP+ <=> Acetoacetyl-CoA + NADPH + H+ (R01976, EC 1.1.1.157). Catalysed by 3-hydroxybutyryl-CoA dehydrogenase: JJJ10_15225.
* Acetoacetyl-CoA => Acetyl-CoA. 2 Acetyl-CoA <=> CoA + Acetoacetyl-CoA (R00238, EC 2.3.1.16, 2.3.1.9). Catalysed by acetyl-CoA C-acetyltransferase: JJJ10_04900, JJJ10_05165; acetyl-CoA acyltransferase: fadI, fadA.
* Glutaconyl-1-CoA => Crotonoyl-CoA. Glutaconyl-1-CoA <=> Crotonoyl-CoA + CO2 (R03028, EC 1.3.8.6, 7.2.4.5). Catalysed by carboxybiotin decarboxylase: JJJ10_02620, madB (JJJ10_02990), JJJ10_19380, JJJ10_23665.
* 3-Hydroxybenzoate => 2,5-Dihydroxybenzoate. 3-Hydroxybenzoate + Oxygen + NADH + H+ <=> 2,5-Dihydroxybenzoate + NAD+ + H2O (R02589, EC 1.14.13.24). Catalysed by 3-hydroxybenzoate 6-monooxygenase: JJJ10_08755.
* Benzoate => (1R,6S)-1,6-Dihydroxycyclohexa-2,4-diene-1-carboxylate. Benzoate + NADH + H+ + Oxygen <=> (1R,6S)-1,6-Dihydroxycyclohexa-2,4-diene-1-carboxylate + NAD+ (R05621, EC 1.14.12.10). Catalysed by benzoate/toluate 1,2-dioxygenase subunit alpha: JJJ10_14650; benzoate/toluate 1,2-dioxygenase subunit beta: benB (JJJ10_14645); benzoate/toluate 1,2-dioxygenase reductase component: JJJ10_14640.
* (1R,6S)-1,6-Dihydroxycyclohexa-2,4-diene-1-carboxylate => Catechol. (1R,6S)-1,6-Dihydroxycyclohexa-2,4-diene-1-carboxylate + NAD+ <=> Catechol + NADH + CO2 + H+ (R00813, EC 1.3.1.25). Catalysed by dihydroxycyclohexadiene carboxylate dehydrogenase: JJJ10_14635.
* Benzoate => (1R,6S)-1,6-Dihydroxycyclohexa-2,4-diene-1-carboxylate. Benzoate + NADPH + H+ + Oxygen <=> (1R,6S)-1,6-Dihydroxycyclohexa-2,4-diene-1-carboxylate + NADP+ (R05622, EC 1.14.12.10). Catalysed by benzoate/toluate 1,2-dioxygenase subunit alpha: JJJ10_14650; benzoate/toluate 1,2-dioxygenase subunit beta: benB; benzoate/toluate 1,2-dioxygenase reductase component: JJJ10_14640.
* 2,6-Dihydroxybenzoate => Resorcinol. 2,6-Dihydroxybenzoate <=> Resorcinol + CO2 (R11353, EC 4.1.1.103). Catalysed by gamma-resorcylate decarboxylase: JJJ10_26780.

Modules complete in this genome
* Benzoate degradation, benzoate => catechol / methylbenzoate => methylcatechol (M00551)
* Catechol ortho-cleavage, catechol => 3-oxoadipate (M00568)
